D-gluconate degradation in Aspergillus fumigatus Af293

Class: Carbohydrate acid metabolism. Proteins placed by automatic annotation (unreviewed entries).

Member: gluconokinase (EC 2.7.1.12). Genes: AFUA_1G00530 (Q4WL15), AFUA_4G12050 (Q4WQ96)
  D-gluconate + ATP = 6-phospho-D-gluconate + ADP + H(+) [RHEA:19433]
